Pentose and glucuronate interconversions in Citrobacter rodentium ICC168
Subsystem of AGORA2 Citrobacter rodentium ICC168, a genome-scale metabolic model of Citrobacter rodentium ICC168, version 2.01. It holds 15 reactions and 17 genes.

- 2,5-Dioxopentanoate + H2O + NADP+ <=> 2-Oxoglutarate + 2 H+ + NADPH in the cytosol. 2,5-dioxopentanoate:NADP+ 5-oxidoreductase (EC 1.2.1.3, 1.2.1.26), encoded by ROD_RS12610.
- D-Altronate => 2-Dehydro-3-deoxy-D-gluconate + H2O in the cytosol. altronate hydrolase (EC 4.2.1.7), encoded by ROD_RS23675.
- 2-Dehydro-3-deoxy-D-gluconate + ATP => 2-Dehydro-3-deoxy-D-gluconate 6-phosphate + ADP + H+ in the cytosol. 2-dehydro-3-deoxygluconokinase (EC 2.7.1.178, 2.7.1.45), encoded by ROD_RS21110.
- L-arabinose <=> L-Ribulose in the cytosol. L-arabinose isomerase (EC 5.3.1.4), encoded by ROD_RS00350.
- D-glucuronate <=> D-Fructuronate in the cytosol. glucuronate isomerase (D-glucuronate) (EC 5.3.1.12), encoded by ROD_RS07400 or ROD_RS23670.
- D-Mannonate + NAD+ <=> D-Fructuronate + H+ + NADH in the cytosol. Mannonate oxidoreductase (EC 1.1.1.57), encoded by ROD_RS07410 or ROD_RS11410.
- D-Galacturonate <=> D-Tagaturonate in the cytosol. glucuronate isomerase (D-galacturonate) (EC 5.3.1.12), encoded by ROD_RS07400 or ROD_RS23670.
- D-Altronate + NAD+ <=> H+ + NADH + D-Tagaturonate in the cytosol. tagaturonate reductase (EC 1.1.1.58), encoded by ROD_RS07590.
- 3-keto-L-gulonate-6-phosphate + H+ => CO2 + L-Xylulose 5-phosphate in the cytosol. 3-keto-L-gulonate 6-phosphate decarboxylase (EC 4.1.1.85), encoded by ROD_RS16035.
- L-Ribulose 5-phosphate <=> L-Xylulose 5-phosphate in the cytosol. L-ribulose-5-phosphate 3-epimerase (EC 5.1.3.22, 5.-.-.-), encoded by ROD_RS16040.
- H+ + (R)-lactaldehyde + NADPH <=> (R)-propane-1,2-diol + NADP+ in the cytosol. Lacaldehyde reductase (R-propane-1,2-diol forming), NADPH (EC 1.1.1.21), encoded by ROD_RS10595.
- D-Mannonate => 2-Dehydro-3-deoxy-D-gluconate + H2O in the cytosol. D-mannonate hydrolyase (EC 4.2.1.8), encoded by ROD_RS11405 or ROD_RS22770.
- L-Ribulose 5-phosphate <=> D-xylulose 5-phosphate(2-) in the cytosol. L-ribulose-phosphate 4-epimerase (EC 5.1.3.4), encoded by ROD_RS00345.
- ATP + L-xylulose <=> ADP + H+ + L-Xylulose 1-phosphate in the cytosol. Rhamnulokinase (EC 2.7.1.5), encoded by ROD_RS19005.
- aldehydo-D-xylose <=> D-xylulose in the cytosol. xylose isomerase (EC 5.3.1.5), encoded by ROD_RS20890.

Genes: ROD_RS12610, ROD_RS23675, ROD_RS00350, ROD_RS21110, ROD_RS07400, ROD_RS23670, ROD_RS16035, ROD_RS10595, ROD_RS07410, ROD_RS11410, ROD_RS11405, ROD_RS22770, ROD_RS16040, ROD_RS00345, ROD_RS19005, ROD_RS07590, ROD_RS20890